# Protein translocation > mitochondrion

Organism: Durio zibethinus
Source: MapMan bin assignment (PLAZA 5.0)

Protein translocation > mitochondrion > outer mitochondrion membrane TOM translocation system (21):
- Duzib052G0423
- Duzib084G0160
- Duzib106G0817
- Duzib128G1472
- Duzib132G0334
- Duzib132G0694
- Duzib132G1115
- Duzib133G1351
- Duzib138G1667
- Duzib147G1694
- Duzib151G0669
- Duzib187G0015
- Duzib205G1703
- Duzib212G0034
- Duzib248G0323
- Duzib248G0595
- Duzib248G1082
- Duzib248G1106
- Duzib248G1495
- Duzib264G0256
- Duzib268G1861

Protein translocation > mitochondrion > outer mitochondrion membrane SAM insertion system (4):
Duzib114G0409 Duzib168G0714 Duzib170G0205 Duzib268G1065

Protein translocation > mitochondrion > inner mitochondrion membrane TIM translocation system (21):
Duzib114G0717, Duzib168G0698, Duzib268G1411, Duzib213G0424, Duzib150G0910, Duzib192G0027, Duzib160G0296, Duzib138G0474, Duzib168G1230, Duzib106G0699, Duzib170G0246, Duzib133G1203, Duzib138G0956, Duzib106G0870, Duzib205G0782, Duzib133G0823, Duzib093G0977, Duzib151G0323, Duzib235G0017, Duzib187G0937, Duzib128G1008

Protein translocation > mitochondrion > inner mitochondrion membrane TIM22 insertion system (12):
- Duzib068G0772
- Duzib068G0913
- Duzib084G0042
- Duzib084G0838
- Duzib084G0922
- Duzib150G0578
- Duzib150G1644
- Duzib168G1372
- Duzib168G2386
- Duzib170G0179
- Duzib170G1093
- Duzib205G1725

Protein translocation > mitochondrion > inner mitochondrion membrane presequence-dependent insertion system (2):
Duzib205G0860, Duzib068G0387

Identifier: 23.2
Parent bin: Protein translocation
Child terms with annotated genes: Protein translocation > mitochondrion > outer mitochondrion membrane TOM translocation system (21); Protein translocation > mitochondrion > outer mitochondrion membrane SAM insertion system (4); Protein translocation > mitochondrion > inner mitochondrion membrane TIM translocation system (21); Protein translocation > mitochondrion > inner mitochondrion membrane TIM22 insertion system (12); Protein translocation > mitochondrion > inner mitochondrion membrane presequence-dependent insertion system (2)
